# D-Amino acid metabolism - Vreelandella aquamarina Althf1
KEGG pathway haxi00470
Organism: Vreelandella aquamarina Althf1 (Prokaryotes > Bacteria > other Gammaproteobacteria > Vreelandella)
Derived from the reference map by orthology, which does not show that the pathway is active here.
Class: Metabolism > Metabolism of other amino acids

## Reactions
L-Arginine <=> D-Arginine (R00567, EC 5.1.1.10). Catalysed by amino-acid racemase: HAALTHF_54610n.
L-Alanine <=> D-Alanine (R00401, EC 5.1.1.1). Catalysed by alanine racemase: HAALTHF_22380n.
L-Glutamine <=> D-Glutamine (R00579, EC 5.1.1.10). Catalysed by amino-acid racemase: HAALTHF_54610n.
D-Glutamine => D-Glutamate. D-Glutamine + H2O <=> D-Glutamate + Ammonia (R01579, EC 3.5.1.2). Catalysed by glutaminase: glsA (HAALTHF_42070n); phosphoribosylformylglycinamidine synthase subunit PurQ / glutaminase: HAALTHF_19580n.
D-Glutamate => UDP-N-acetylmuramoyl-L-alanyl-D-glutamate. ATP + UDP-N-acetylmuramoyl-L-alanine + D-Glutamate <=> ADP + Orthophosphate + UDP-N-acetylmuramoyl-L-alanyl-D-glutamate (R02783, EC 6.3.2.9). Catalysed by UDP-N-acetylmuramoylalanine--D-glutamate ligase: murD (HAALTHF_32440n).
L-Glutamate <=> D-Glutamate (R00260, EC 5.1.1.3). Catalysed by glutamate racemase: murI (HAALTHF_47250n).
L-Serine <=> D-Serine (R00589, EC 5.1.1.10). Catalysed by amino-acid racemase: HAALTHF_54610n.
L-Ornithine <=> D-Ornithine (R00672, EC 5.1.1.10). Catalysed by amino-acid racemase: HAALTHF_54610n.
D-Phenylalanine => Phenylpyruvate. D-Phenylalanine + H2O + Quinone <=> Phenylpyruvate + Ammonia + Hydroquinone (R01374, EC 1.4.5.1). Catalysed by D-amino-acid dehydrogenase: dadA3 (HAALTHF_15060n).
L-Cysteine <=> D-Cysteine (R00903, EC 5.1.1.10). Catalysed by amino-acid racemase: HAALTHF_54610n.
LL-2,6-Diaminoheptanedioate <=> meso-2,6-Diaminoheptanedioate (R02735, EC 5.1.1.7). Catalysed by diaminopimelate epimerase: HAALTHF_11380n.
meso-2,6-Diaminoheptanedioate => L-Lysine. meso-2,6-Diaminoheptanedioate <=> L-Lysine + CO2 (R00451, EC 4.1.1.20). Catalysed by diaminopimelate decarboxylase: lysA (HAALTHF_11370n).
L-Lysine <=> D-Lysine (R00460, EC 5.1.1.10). Catalysed by amino-acid racemase: HAALTHF_54610n.
